# Sphingolipid metabolism - Lachnoclostridium phytofermentans
KEGG pathway cpy00600
Organism: Lachnoclostridium phytofermentans (Prokaryotes > Bacteria > Clostridia > Lachnoclostridium)
Derived from the reference map by orthology, which does not show that the pathway is active here.
Class: Metabolism > Lipid metabolism

[Reactions]
- Digalactosylceramide => Galactosylceramide. Digalactosylceramide + H2O <=> Galactosylceramide + D-Galactose (R04019, EC 3.2.1.22). Catalysed by alpha-galactosidase: Cphy_0769; alpha-galactosidase: Cphy_1936, Cphy_3056.
- Glucosylceramide => N-Acylsphingosine. Glucosylceramide + H2O <=> D-Glucose + N-Acylsphingosine (R01498, EC 3.2.1.45). Catalysed by glucosylceramidase: Cphy_0858, Cphy_3404.
- Lactosylceramide => Glucosylceramide. Lactosylceramide + H2O <=> Glucosylceramide + D-Galactose (R03355, EC 3.2.1.23). Catalysed by beta-galactosidase: Cphy_2025, Cphy_2026, Cphy_3160.
- Gangliotriaosylceramide-II3 sulfate => Lactosylceramide sulfate. Gangliotriaosylceramide-II3 sulfate + H2O <=> Lactosylceramide sulfate + N-Acetyl-D-galactosamine (R12963, EC 3.2.1.52). Catalysed by hexosaminidase: Cphy_3239, Cphy_3571.
- Globoside => alpha-D-Galactosyl-(1->4)-beta-D-galactosyl-(1->4)-beta-D-glucosyl-(1<->1)-ceramide. alpha-D-Galactosyl-(1->4)-beta-D-galactosyl-(1->4)-beta-D-glucosyl-(1<->1)-ceramide + N-Acetyl-D-galactosamine <=> Globoside + H2O (R04184, EC 3.2.1.52). Catalysed by hexosaminidase: Cphy_3239, Cphy_3571.
- alpha-D-Galactosyl-(1->4)-beta-D-galactosyl-(1->4)-beta-D-glucosyl-(1<->1)-ceramide => Lactosylceramide. alpha-D-Galactosyl-(1->4)-beta-D-galactosyl-(1->4)-beta-D-glucosyl-(1<->1)-ceramide + H2O <=> D-Galactose + Lactosylceramide (R03618, EC 3.2.1.22). Catalysed by alpha-galactosidase: Cphy_0769; alpha-galactosidase: Cphy_1936, Cphy_3056.
- N-Acetyl-D-galactosaminyl-(N-acetylneuraminyl)-D-galactosyl-D-glucosylceramide => GM3. N-Acetyl-D-galactosaminyl-(N-acetylneuraminyl)-D-galactosyl-D-glucosylceramide + H2O <=> GM3 + N-Acetyl-D-galactosamine (R04586, EC 3.2.1.52). Catalysed by hexosaminidase: Cphy_3239, Cphy_3571.
- GA2 => Lactosylceramide. GA2 + H2O <=> Lactosylceramide + N-Acetyl-D-galactosamine (R03492, EC 3.2.1.52). Catalysed by hexosaminidase: Cphy_3239, Cphy_3571.
- D-Glucosylsphingosine => Sphingosine. D-Glucosylsphingosine + H2O <=> D-Glucose + Sphingosine (R13178, EC 3.2.1.45). Catalysed by glucosylceramidase: Cphy_0858, Cphy_3404.
